Organism: Sus scrofa

Receptors in cell-cell communication lists:
- ACVR1: listed by ConnectomeDB2025; inferred from the human pair; PMID 21102460
- ACVR2A: listed by ConnectomeDB2025; inferred from the human pair; PMID 28126904
- BMPR1A: listed by ConnectomeDB2025; inferred from the human pair; PMID 11241215, 28126904, 8006002
- BMPR1B: listed by ConnectomeDB2025; inferred from the human pair; PMID 11282024, 7811286, 8006002
- BMPR2: listed by ConnectomeDB2025; inferred from the human pair; PMID 28126904, 7644468, 7673243
- CDCP1: listed by ConnectomeDB2025; inferred from the human pair; PMID 31302030
- HJV: listed by ConnectomeDB2025; inferred from the human pair; PMID 18326817, 23029472
- MUSK: listed by ConnectomeDB2025; inferred from the human pair; PMID 27601729
- RGMA: listed by ConnectomeDB2025; inferred from the human pair; PMID 23029472
- RGMB: listed by ConnectomeDB2025; inferred from the human pair; PMID 15671031, 23029472

Ligand: BMP4